AGORA2 Stoquefichus massiliensis AP9: Cholesterol metabolism
Organism: Stoquefichus massiliensis AP9
3 reactions and 2 genes.

reaction | equation | compartment | EC | gene rule | PMID
Dimethylallyltranstransferase | Dimethylallyl diphosphate + Isopentenyl diphosphate -> Geranyl diphosphate + Diphosphate | cytosol | 2.5.1.1 | unknown gene and g.208018.CDS.2443 and unknown genes | -
Geranyltranstransferase | Geranyl diphosphate + Isopentenyl diphosphate -> Farnesyl diphosphate + Diphosphate | cytosol | 2.5.1.10 | unknown genes and g.208018.CDS.2443 | -
Farnesyltranstransferase | Farnesyl diphosphate + Isopentenyl diphosphate -> 2-trans,6-trans,10-trans-geranylgeranyl diphosphate(3-) + Diphosphate | cytosol | 2.5.1.29 | g.208018.CDS.140 | -

Genes: g.208018.CDS.2443, g.208018.CDS.140